Peptidyl-diphthamide biosynthesis in Egretta garzetta

Class: Protein modification. Proteins placed by automatic annotation (unreviewed entries).

Member: diphthine--ammonia ligase (EC 6.3.1.14). Genes: Z169_06471 (A0A091JXC6)
  diphthine-[translation elongation factor 2] + NH4(+) + ATP = diphthamide-[translation elongation factor 2] + AMP + diphosphate + H(+) [RHEA:19753]
Member: diphthine methyl ester synthase (EC 2.1.1.314). Genes: Z169_02324 (A0A091JT22)
  2-[(3S)-amino-3-carboxypropyl]-L-histidyl-[translation elongation factor 2] + 4 S-adenosyl-L-methionine = diphthine methyl ester-[translation elongation factor 2] + 4 S-adenosyl-L-homocysteine + 3 H(+) [RHEA:42652]
